MapMan bin: Coenzyme metabolism > pyridoxalphosphate biosynthesis > salvage biosynthetic pathway > pyridoxal kinase (SNO1/SOS4)
Species: Carpinus fangiana
Database: MapMan bin assignment (PLAZA 5.0)
Identifier: 7.7.2.1
Parent bin: Coenzyme metabolism > pyridoxalphosphate biosynthesis > salvage biosynthetic pathway

Genes assigned to this bin (2):
- Cfa007847
- Cfa022314
